Organism: Tianweitania sediminis. Proteins placed by automatic annotation (unreviewed entries).

Sub-pathway: malonyl-CoA from acetyl-CoA
Step 1 of 1: biotin carboxylase (EC 6.3.4.14). Genes: accC (J5Y06_13450, A0A8J7RJL3)
  N(6)-biotinyl-L-lysyl-[protein] + hydrogencarbonate + ATP = N(6)-carboxybiotinyl-L-lysyl-[protein] + ADP + phosphate + H(+) [RHEA:13501]
Step 1 of 1: acetyl-CoA carboxytransferase (EC 2.1.3.15). Genes: accD (J5Y06_02250, A0A8J7QZ59), accA (J5Y06_04275, A0A8J7RLE9)
  N(6)-carboxybiotinyl-L-lysyl-[protein] + acetyl-CoA = N(6)-biotinyl-L-lysyl-[protein] + malonyl-CoA [RHEA:54728]

Pathway: malonyl-CoA biosynthesis (lipid metabolism) in Tianweitania sediminis.
